A KEGG organism pathway
Organism: Patella vulgata (common limpet) (Eukaryotes > Animals > other Protostomes > Mollusks)
Genes are placed on KEGG's reference pathway by orthology. The organism may not use every step.
Only part of this genome's gene assignments is listed here.

Interactions and regulation (reference wiring, genes placed by orthology):
- Key: -> activation, -| inhibition, => induced expression, =| repressed expression, --- binding, -+- dissociation, ..> indirect effect, -/- lost interaction, ... state change.
- 126823702 [ZNF143_76] --- 126826982 [HCFC1]
- 126826982 [HCFC1] => 126818339 [MMACHC]
- 126824742 [MMAB] -> Cob(II)alamin (binding/association)
- Cobamide coenzyme -> 126831624 [MUT]
- Cobamide coenzyme --- 126830081 [MMAA]
- 126830081 [MMAA] --- 126831624 [MUT]
- Hydroxocobalamin/Cyanocobalamin/Methylcobalamin -> 126818339 [MMACHC] (binding/association)
- Cob(II)alamin --- 126832478 [MMADHC]
- Cob(II)alamin -> 126832478 [MMADHC] (binding/association)
- 126832478 [MMADHC] ... Cob(II)alamin
- [Methionine synthase]-cob(II)alamin -> 126821848 [MTRR] (binding/association)

Genes:
- 126822278: 5-methyltetrahydrofolate--homocysteine methyltransferase [K00548; EC 2.1.1.13]
- 126821848: methionine synthase reductase [K00597; EC 1.16.1.8]
- 126824742: cob(I)alamin adenosyltransferase [K00798; EC 2.5.1.17]
- 126831624: methylmalonyl-CoA mutase [K01847; EC 5.4.99.2]
- 130012992: lysosomal cobalamin transporter ABCD4-like [K05678; EC 7.6.2.8]
- 126830081: GTPase [K07588; EC 3.6.5.-]
- 126819235: peroxiredoxin 1 [K13279; EC 1.11.1.24]
- 126819430: probable lysosomal cobalamin transporter [K14617]
- 126818339: cyanocobalamin reductase (cyanide-eliminating) / alkylcobalamin dealkylase [K14618; EC 1.16.1.6, 2.5.1.151]
- 126826982: host cell factor 1 [K14966]
- 126823702: zinc finger protein 143/76 [K20828]
- 126832478: cobalamin trafficking protein CblD [K26006]

Name of this pathway: Cobalamin transport and metabolism - Patella vulgata (common limpet)
KEGG pathway pvul04980
Class: Organismal Systems > Digestive system
